Protoporphyrin-IX biosynthesis in Helicobacter apodemus

Class: Porphyrin-containing compound metabolism. Proteins placed by automatic annotation (unreviewed entries).

Sub-pathway: 5-aminolevulinate from L-glutamyl-tRNA(Glu)
Step 1 of 2: glutamyl-tRNA reductase (EC 1.2.1.70). Genes: hemA (LS72_000855, A0A4U8UIQ1)
  (S)-4-amino-5-oxopentanoate + tRNA(Glu) + NADP(+) = L-glutamyl-tRNA(Glu) + NADPH + H(+) [RHEA:12344]
Step 2 of 2: glutamate-1-semialdehyde 2,1-aminomutase (EC 5.4.3.8). Genes: hemL (LS72_003290, A0A4U8UJJ3)
  (S)-4-amino-5-oxopentanoate = 5-aminolevulinate [RHEA:14265]

Sub-pathway: coproporphyrinogen-III from 5-aminolevulinate
Step 1 of 4: porphobilinogen synthase (EC 4.2.1.24). Genes: hemB (LS72_002880, A0A4U8UEX2)
  2 5-aminolevulinate = porphobilinogen + 2 H2O + H(+) [RHEA:24064]
Step 2 of 4: hydroxymethylbilane synthase (EC 2.5.1.61). Genes: hemC (LS72_000870, A0A4U8UKC4)
  4 porphobilinogen + H2O = hydroxymethylbilane + 4 NH4(+) [RHEA:13185]
Step 3 of 4: uroporphyrinogen-III synthase (EC 4.2.1.75). Genes: LS72_002020 (A0A4U8UHR8)
  hydroxymethylbilane = uroporphyrinogen III + H2O [RHEA:18965]
Step 4 of 4: uroporphyrinogen decarboxylase (EC 4.1.1.37). Genes: hemE (LS72_002065, A0A4U8UID2)
  uroporphyrinogen III + 4 H(+) = coproporphyrinogen III + 4 CO2 [RHEA:19865]

Sub-pathway: protoporphyrinogen-IX from coproporphyrinogen-III (AdoMet route)
Step 1 of 1: coproporphyrinogen dehydrogenase (EC 1.3.98.3). Genes: hemN (LS72_006370, A0A4U8UE80)
  coproporphyrinogen III + 2 S-adenosyl-L-methionine = protoporphyrinogen IX + 2 5'-deoxyadenosine + 2 L-methionine + 2 CO2 [RHEA:15425]

Sub-pathway: protoporphyrin-IX from protoporphyrinogen-IX
Step 1 of 1. Genes: hemJ (LS72_004395, A0A4U8UED4)
  protoporphyrinogen IX + 3 A = protoporphyrin IX + 3 AH2 [RHEA:62000]
